Regulon: DCAR_006333 targets
Species: Daucus carota
Database: PlantRegMap
Method: promoter scan with the factor's binding motif, no further support

Genes with the motif in their promoter (267):
DCAR_000380, DCAR_000589, DCAR_000671, DCAR_000704, DCAR_000832, DCAR_000993, DCAR_001281, DCAR_001355, DCAR_001772, DCAR_001891, DCAR_001944, DCAR_001968, DCAR_002106, DCAR_002178, DCAR_002249, DCAR_002251, DCAR_002326, DCAR_002350, DCAR_002379, DCAR_002579, DCAR_002679, DCAR_002742, DCAR_002775, DCAR_002787, DCAR_002788,
DCAR_003219, DCAR_003241, DCAR_003460, DCAR_003506, DCAR_003570, DCAR_003588, DCAR_003611, DCAR_003754, DCAR_004109, DCAR_004416, DCAR_004503, DCAR_004556, DCAR_004828, DCAR_004885, DCAR_004983, DCAR_005080, DCAR_005332, DCAR_005430, DCAR_005444, DCAR_005482, DCAR_005533, DCAR_005752, DCAR_005934, DCAR_006033, DCAR_006123,
DCAR_006224, DCAR_006267, DCAR_006344, DCAR_006646, DCAR_006842, DCAR_006925, DCAR_007168, DCAR_007362, DCAR_007404, DCAR_007450, DCAR_007818, DCAR_007819, DCAR_007840, DCAR_007841, DCAR_007947, DCAR_008343, DCAR_008615, DCAR_008658, DCAR_008803, DCAR_008946, DCAR_009050, DCAR_009137, DCAR_009396, DCAR_009416, DCAR_009465,
DCAR_009629, DCAR_009633, DCAR_009665, DCAR_009864, DCAR_009909, DCAR_009939, DCAR_010014, DCAR_010086, DCAR_010240, DCAR_010272, DCAR_010275, DCAR_010354, DCAR_010472, DCAR_010495, DCAR_010638, DCAR_010679, DCAR_010785, DCAR_010884, DCAR_011280, DCAR_011482, DCAR_011541, DCAR_011729, DCAR_011903, DCAR_012055, DCAR_012122,
DCAR_012147, DCAR_012383, DCAR_012390, DCAR_012490, DCAR_012633, DCAR_012653, DCAR_012704, DCAR_012784, DCAR_012808, DCAR_012852, DCAR_012880, DCAR_013203, DCAR_013507, DCAR_013537, DCAR_013591, DCAR_013655, DCAR_013832, DCAR_013872, DCAR_013990, DCAR_014014, DCAR_014017, DCAR_014050, DCAR_014157, DCAR_014183, DCAR_014354,
DCAR_014488, DCAR_014602, DCAR_014604, DCAR_014636, DCAR_014637, DCAR_014817, DCAR_014983, DCAR_015064, DCAR_015122, DCAR_015164, DCAR_015511, DCAR_015588, DCAR_015758, DCAR_015862, DCAR_015873, DCAR_015913, DCAR_016610, DCAR_016668, DCAR_016707, DCAR_016812, DCAR_016847, DCAR_016941, DCAR_016963, DCAR_016964, DCAR_017063,
DCAR_017073, DCAR_017133, DCAR_017135, DCAR_017246, DCAR_017251, DCAR_017349, DCAR_017355, DCAR_017677, DCAR_017685, DCAR_017686, DCAR_017923, DCAR_018181, DCAR_018330, DCAR_018354, DCAR_018441, DCAR_018610, DCAR_018711, DCAR_019199, DCAR_019457, DCAR_019470, DCAR_019505, DCAR_019630, DCAR_019751, DCAR_019967, DCAR_020038,
DCAR_020053, DCAR_020110, DCAR_020325, DCAR_020356, DCAR_020742, DCAR_020860, DCAR_020883, DCAR_020908, DCAR_020983, DCAR_021042, DCAR_021379, DCAR_021651, DCAR_021769, DCAR_021772, DCAR_021789, DCAR_021807, DCAR_021808, DCAR_022111, DCAR_022479, DCAR_022581, DCAR_022746, DCAR_022749, DCAR_023050, DCAR_023585, DCAR_023661,
DCAR_023674, DCAR_024145, DCAR_024278, DCAR_024338, DCAR_024437, DCAR_024601, DCAR_024678, DCAR_024954, DCAR_025025, DCAR_025027, DCAR_025162, DCAR_025474, DCAR_025560, DCAR_025785, DCAR_025935, DCAR_025987, DCAR_026224, DCAR_026280, DCAR_026330, DCAR_026433, DCAR_026450, DCAR_026532, DCAR_026678, DCAR_026978, DCAR_027157,
DCAR_027177, DCAR_027425, DCAR_027443, DCAR_027509, DCAR_027512, DCAR_027530, DCAR_027570, DCAR_027669, DCAR_027681, DCAR_027921, DCAR_027922, DCAR_028087, DCAR_028635, DCAR_028857, DCAR_029059, DCAR_029164, DCAR_029215, DCAR_029322, DCAR_029379, DCAR_029418, DCAR_029733, DCAR_029766, DCAR_029819, DCAR_029836, DCAR_029891,
DCAR_030155, DCAR_030450, DCAR_030478, DCAR_030627, DCAR_030661, DCAR_030849, DCAR_031003, DCAR_031069, DCAR_031162, DCAR_031217, DCAR_031288, DCAR_031363, DCAR_031384, DCAR_031389, DCAR_031694, DCAR_031921, DCAR_032304
